# Nutrient uptake > nitrogen assimilation > nitrate uptake system > nitrate-CPK-NLP signalling network > transcription factor (NLP6/7)

Organism: Solanum lycopersicum
Source: MapMan bin assignment (PLAZA 5.0)

Genes assigned to this bin (2):
- LOC101261639 (protein NLP7-like)
- Solyc08g082750.3

Identifier: 25.1.2.4.2
Parent bin: Nutrient uptake > nitrogen assimilation > nitrate uptake system > nitrate-CPK-NLP signalling network
